Organism: Gallus gallus

Inferred computationally, by protein orthology, from the curated human pathway; names of forms and residue numbers follow that pathway's proteins.

Steps in order, forming a cycle whose starting point here is arbitrary:

Step 1. NUBPL binds 4Fe-4S
Reaction: NUBPL + 4Fe-4S => NUBPL:4Fe-4S
Takes place in: mitochondrial matrix
Where:
  NUBPL:4Fe-4S = complex of NUBPL, 4Fe-4S
PMID: 19752196, 23553477
Followed by: step 3, step 2

Step 2. NUBPL transfers 4Fe-4S to Complex I subunits
Reaction: NDUF subunits + NUBPL:4Fe-4S => NUBPL + NDUF:4Fe-4S subunits
Takes place in: mitochondrial matrix
Activated by: HSPA9:HSCB
Where:
  NDUF subunits = any of NDUFS1, NDUFS2, NDUFS7, NDUFS8
  NDUF:4Fe-4S subunits = any of NDUFS1:2x4Fe-4S, NDUFS2:4Fe-4S, NDUFS7:4Fe-4S, NDUFS8:2x4Fe-4S
  NDUFS1:2x4Fe-4S = complex of NDUFS1, 2 4Fe-4S
  NDUFS2:4Fe-4S = complex of NDUFS2, 4Fe-4S
  NDUFS7:4Fe-4S = complex of NDUFS7, 4Fe-4S
  NDUFS8:2x4Fe-4S = complex of NDUFS8, 2 4Fe-4S
  HSPA9:HSCB = complex of HSCB, HSPA9
PMID: 24191001
Followed by: step 1, step 6, step 4

Step 3. NUBPL transfers 4Fe-4S to NDUFV1, V2
Reaction: NDUFV1 [mitochondrial inner membrane] + NDUFV2 [mitochondrial inner membrane] + FMN [mitochondrial matrix] + 2 NUBPL:4Fe-4S [mitochondrial matrix] => NDUFV1:4Fe-4S:FMN [mitochondrial inner membrane] + 2 NUBPL [mitochondrial matrix] + NDUFV2:4Fe-4S [mitochondrial inner membrane]
Activated by: HSPA9:HSCB [mitochondrial matrix]
Where:
  NDUFV1:4Fe-4S:FMN = complex of NDUFV1, FMN, 4Fe-4S
  NDUFV2:4Fe-4S = complex of 4Fe-4S, NDUFV2
PMID: 24191001, 9571201
Followed by: step 1, step 4

Step 4. NDUF subunits bind to form the FP subcomplex
Reaction: NDUFS4 [mitochondrial inner membrane] + NDUFAF2 [mitochondrial inner membrane] + NDUFS1:2x4Fe-4S [mitochondrial matrix] + NDUFV1:4Fe-4S:FMN [mitochondrial inner membrane] + NDUFA12 [mitochondrial inner membrane] + NDUFV2:4Fe-4S [mitochondrial inner membrane] + NDUFV3 [mitochondrial inner membrane] + NDUFS6 [mitochondrial inner membrane] => FP subcomplex [mitochondrial inner membrane]
Where:
  FP subcomplex = complex of NDUFS4, NDUFAF2, NDUFS1:2x4Fe-4S, NDUFV1:4Fe-4S:FMN, NDUFA12, NDUFV2:4Fe-4S, NDUFV3, NDUFS6
PMID: 21924235
Followed by: step 5

Step 5. Peripheral arm subunits bind the 815kDa complex to form a 980kDa complex
Reaction: FP subcomplex + NDUFS5 + 815kDa complex => 980kDa complex
Takes place in: mitochondrial inner membrane
Where:
  815kDa complex = complex of 550kDa complex, MT-ND4, ND5
  550kDa complex = complex of 370 kDa subcomplex, 315kDa subcomplex
  370 kDa subcomplex = complex of COA1:MT-ND2, MCIA complex, MT-ND6, TMEM186:MT-ND3, NDUFB6
  COA1:MT-ND2 = complex of ND2, Ghost homologue of COA1
  MCIA complex = complex of NDUFAF1, TMEM126A, ACAD9, Ghost homologue of ECSIT
  TMEM186:MT-ND3 = complex of MT-ND3, TMEM186
  315kDa subcomplex = complex of Intermediate 2, MT-ND1, NDUFAF5, NDUFAF6
  Intermediate 2 = complex of Intermediate 1, HP subcomplex
  Intermediate 1 = complex of IP subcomplex, NDUFAF4, TIMMDC1, Ghost homologue of NDUFAF3
  IP subcomplex = complex of NDUFS7:4Fe-4S, NDUFS8:2x4Fe-4S, NDUFAF7:NDUFS2:2x4Fe-4S, NDUFS3, NDUFA9:FAD
  NDUFAF7:NDUFS2:2x4Fe-4S = complex of NDUFAF7, NDUFS2:4Fe-4S
  NDUFA9:FAD = complex of FAD, NDUFA9
  HP subcomplex = complex of NDUFC2, NDUFB10, NDUFA13, Ghost homologue of NDUFB1, NDUFB11, NDUFA10:FAD, NDUFB3, NDUFB4, NDUFB9, NDUFA8, Ghost homologue of NDUFC1, NDUFA5, NDUFA2, NDUFB5, Ghost homologue of NDUFB7, Ghost homologue of NDUFA6, phospho-NDUFAB1, NDUFA11, NDUFB8 (RCJMB04_15e3), NDUFB2, Ghost homologue of NDUFA1, Ghost homologue of NDUFA7, Ghost homologue of NDUFA3
  NDUFA10:FAD = complex of NDUFA10, FAD
  phospho-NDUFAB1: with O-phosphopantetheine-L-serine at 112
  980kDa complex = complex of FP subcomplex, NDUFS5, 815kDa complex
PMID: 21924235

Step 6. NDUF subunits bind to form the IP subcomplex
Reaction: NDUFS7:4Fe-4S + NDUFS8:2x4Fe-4S + NDUFAF7:NDUFS2:2x4Fe-4S + NDUFS3 + NDUFA9:FAD => IP subcomplex
Takes place in: mitochondrial matrix
PMID: 20552642, 24191001

Step 7. Intermediate 2 binds MT-ND1:NDUFAF5:NDUFAF6 to form a 315kDa subcomplex
Reaction: Intermediate 2 + MT-ND1 + NDUFAF5 + NDUFAF6 => 315kDa subcomplex
Takes place in: mitochondrial inner membrane
Activated by: PYURF [mitochondrion] | NDUFAF8 [mitochondrion]
PMID: 37159021, 27499296, 35614220, 20552642, 31866046, 24191001
Followed by: step 8

Step 8. The 315kDa subcomplex binds the 370kDa subcomplex to form the 550kDa complex
Reaction: 370 kDa subcomplex + 315kDa subcomplex => 550kDa complex
Takes place in: mitochondrial inner membrane
PMID: 20552642, 24191001

Genes (51): ACAD9, HSCB, HSPA9, MT-ND1, MT-ND3, MT-ND4, MT-ND6, ND2, ND5, NDUFA10, NDUFA11, NDUFA12, NDUFA13, NDUFA2, NDUFA5, NDUFA8, NDUFA9, NDUFAB1, NDUFAF1, NDUFAF2, NDUFAF4, NDUFAF5, NDUFAF6, NDUFAF7, NDUFAF8, NDUFB10, NDUFB11, NDUFB2, NDUFB3, NDUFB4, NDUFB5, NDUFB6, NDUFB9, NDUFC2, NDUFS1, NDUFS2, NDUFS3, NDUFS4, NDUFS5, NDUFS6, NDUFS7, NDUFS8, NDUFV1, NDUFV2, NDUFV3, NUBPL, PYURF, RCJMB04_15e3, TIMMDC1, TMEM126A, TMEM186

Pathway: Complex I biogenesis
Reactome R-GGA-6799198; GO: mitochondrial respiratory chain complex I assembly (GO:0032981)

Parent pathway: Respiratory electron transport

PMID: 21924235, 20552642, 24191001, 16760263, 38372588